Organism: Anaerovirgula multivorans. Proteins placed by automatic annotation (unreviewed entries).

Sub-pathway: D-glyceraldehyde 3-phosphate and glycerone phosphate from D-glucose
Step 2 of 4: glucose-6-phosphate isomerase (EC 5.3.1.9). Genes: pgi (SAMN05446037_1003287, A0A239BH35)
  alpha-D-glucose 6-phosphate = beta-D-fructose 6-phosphate [RHEA:11816]
Step 3 of 4: 6-phosphofructokinase (EC 2.7.1.11). Genes: pfkA (SAMN05446037_102644, A0A239IAQ6)
  beta-D-fructose 6-phosphate + ATP = beta-D-fructose 1,6-bisphosphate + ADP + H(+) [RHEA:16109]

Sub-pathway: D-glyceraldehyde 3-phosphate from glycerone phosphate
Step 1 of 1: triose-phosphate isomerase (EC 5.3.1.1). Genes: tpiA (SAMN05446037_104316, A0A239K8E7)
  D-glyceraldehyde 3-phosphate = dihydroxyacetone phosphate [RHEA:18585]

Sub-pathway: pyruvate from D-glyceraldehyde 3-phosphate
Step 2 of 5: phosphoglycerate kinase (EC 2.7.2.3). Genes: pgk (SAMN05446037_104315, A0A239K6T7)
  (2R)-3-phosphoglycerate + ATP = (2R)-3-phospho-glyceroyl phosphate + ADP [RHEA:14801]
Step 3 of 5: phosphoglycerate mutase (2,3-diphosphoglycerate-dependent) (EC 5.4.2.11); phosphoglycerate mutase (2,3-diphosphoglycerate-independent) (EC 5.4.2.12). Genes: gpmI (SAMN05446037_104317, A0A239K735)
  (2R)-2-phosphoglycerate = (2R)-3-phosphoglycerate [RHEA:15901]
Step 4 of 5: phosphopyruvate hydratase (EC 4.2.1.11). Genes: eno (SAMN05446037_104318, A0A239K754)
  (2R)-2-phosphoglycerate = phosphoenolpyruvate + H2O [RHEA:10164]
Step 5 of 5: pyruvate kinase (EC 2.7.1.40). Genes: SAMN05446037_102645 (A0A239I9T7)
  pyruvate + ATP = phosphoenolpyruvate + ADP + H(+) [RHEA:18157]

Pathway: glycolysis (carbohydrate degradation) in Anaerovirgula multivorans.
